A KEGG organism pathway
Organism: Paracoccus liaowanqingii (Prokaryotes > Bacteria > Alphaproteobacteria > Paracoccus)
The steps and any description are KEGG's general ones. This genome's genes are matched to them by orthology.
Only part of this genome's gene assignments is listed here.

[Reaction sequence 1]
(1) L-Serine => O-Acetyl-L-serine. L-Serine + Acetyl-CoA <=> O-Acetyl-L-serine + CoA (R00586, EC 2.3.1.30). Catalysed by serine O-acetyltransferase: cysE (E4191_06590), E4191_12855.
(2) O-Acetyl-L-serine + Hydrogen sulfide => L-Cysteine. O-Acetyl-L-serine + Hydrogen sulfide <=> L-Cysteine + Acetate (R00897, EC 2.5.1.47). Catalysed by cysteine synthase: E4191_08050.

[Further reactions]
* Sulfate <=> Adenylyl sulfate. ATP + Sulfate <=> Diphosphate + Adenylyl sulfate (R00529, EC 2.7.7.4). Catalysed by sulfate adenylyltransferase: E4191_07220.
* 3'-Phosphoadenylyl sulfate => Sulfite. Thioredoxin + 3'-Phosphoadenylyl sulfate <=> Thioredoxin disulfide + Sulfite + Adenosine 3',5'-bisphosphate (R02021, EC 1.8.4.8). Catalysed by phosphoadenosine phosphosulfate reductase: E4191_02915.
* Sulfite <=> Hydrogen sulfide. Hydrogen sulfide + 3 NADP+ + 3 H2O <=> Sulfite + 3 NADPH + 3 H+ (R00858, EC 1.8.1.2). Catalysed by sulfite reductase (NADPH) hemoprotein beta-component: E4191_02920.
* 3-(Methylthio)propanoyl-CoA => 3-(Methylthio)acryloyl-CoA. 3-(Methylthio)propanoyl-CoA + Acceptor <=> 3-(Methylthio)acryloyl-CoA + Reduced acceptor (R11130, EC 1.3.99.41). Catalysed by 3-(methylsulfanyl)propanoyl-CoA dehydrogenase: E4191_01850, E4191_12525.
* 3'-Phosphoadenylyl sulfate => Adenylyl sulfate. 3'-Phosphoadenylyl sulfate + H2O <=> Adenylyl sulfate + Orthophosphate (R00508, EC 3.1.3.7). Catalysed by 3'(2'), 5'-bisphosphate nucleotidase: cysQ (E4191_14730).
* O-Succinyl-L-homoserine + Hydrogen sulfide => Succinate + L-Homocysteine. O-Succinyl-L-homoserine + Hydrogen sulfide <=> L-Homocysteine + Succinate (R01288, EC 2.5.1.-). Catalysed by O-succinylhomoserine sulfhydrylase: metZ (E4191_02975).
* Thiosulfate => Sulfite. Thiosulfate + Cyanide ion <=> Sulfite + Thiocyanate (R01931, EC 2.8.1.1). Catalysed by thiosulfate/3-mercaptopyruvate sulfurtransferase: sseA (E4191_01705), E4191_22355.
* L-Homoserine => O-Succinyl-L-homoserine. Succinyl-CoA + L-Homoserine <=> CoA + O-Succinyl-L-homoserine (R01777, EC 2.3.1.46). Catalysed by homoserine O-succinyltransferase/O-acetyltransferase: E4191_04890.

[Other genes on the map]
* cysA (E4191_00150): sulfate ABC transporter ATP-binding protein [K02045; EC 7.3.2.3]
* E4191_09065: sulfate/molybdate ABC transporter ATP-binding protein [K02045; EC 7.3.2.3]
* cysT (E4191_00140): sulfate ABC transporter permease subunit CysT [K02046]
* cysT (E4191_09055): sulfate ABC transporter permease subunit CysT [K02046]
* cysW (E4191_00145): sulfate ABC transporter permease subunit CysW [K02047]
* cysW (E4191_09050): sulfate ABC transporter permease subunit CysW [K02047]
* E4191_09060: sulfate ABC transporter substrate-binding protein [K02048]
* E4191_00135: sulfate ABC transporter substrate-binding protein [K23163]

Name of this pathway: Sulfur metabolism - Paracoccus liaowanqingii
KEGG pathway plia00920
Class: Metabolism > Energy metabolism

[Modules complete in this genome]
* Cysteine biosynthesis, serine => cysteine (M00021)
